MapMan bin: Protein biosynthesis > organelle machinery > plastidial ribosome > large ribosomal subunit proteome > component psRPL34
Species: Ceratophyllum demersum
Database: MapMan bin assignment (PLAZA 5.0)
Identifier: 17.7.2.1.29
Parent bin: Protein biosynthesis > organelle machinery > plastidial ribosome > large ribosomal subunit proteome

Genes assigned to this bin (2):
- CDE02G3841
- CDE05G1458
